IMP biosynthesis via de novo pathway in Dyadobacter frigoris

Class: Purine metabolism. Proteins placed by automatic annotation (unreviewed entries).

Sub-pathway: IMP from 5-formamido-1-(5-phospho-D-ribosyl)imidazole-4-carboxamide
Step 1 of 1: IMP cyclohydrolase (EC 3.5.4.10); phosphoribosylaminoimidazolecarboxamide formyltransferase (EC 2.1.2.3). Genes: purH (FDK13_05240, A0A4U6DA55)
  IMP + H2O = 5-formamido-1-(5-phospho-D-ribosyl)imidazole-4-carboxamide [RHEA:18445]
  (6R)-10-formyltetrahydrofolate + 5-amino-1-(5-phospho-beta-D-ribosyl)imidazole-4-carboxamide = 5-formamido-1-(5-phospho-D-ribosyl)imidazole-4-carboxamide + (6S)-5,6,7,8-tetrahydrofolate [RHEA:22192]

Sub-pathway: N(1)-(5-phospho-D-ribosyl)glycinamide from 5-phospho-alpha-D-ribose 1-diphosphate
Step 2 of 2: phosphoribosylamine--glycine ligase (EC 6.3.4.13). Genes: purD (FDK13_16140, A0A4U6D1S0)
  5-phospho-beta-D-ribosylamine + glycine + ATP = N(1)-(5-phospho-beta-D-ribosyl)glycinamide + ADP + phosphate + H(+) [RHEA:17453]

Sub-pathway: N(2)-formyl-N(1)-(5-phospho-D-ribosyl)glycinamide from N(1)-(5-phospho-D-ribosyl)glycinamide (10-formyl THF route)
Step 1 of 1: phosphoribosylglycinamide formyltransferase 1 (EC 2.1.2.2). Genes: purN (FDK13_26635, A0A4U6CXU1)
  N(1)-(5-phospho-beta-D-ribosyl)glycinamide + (6R)-10-formyltetrahydrofolate = N(2)-formyl-N(1)-(5-phospho-beta-D-ribosyl)glycinamide + (6S)-5,6,7,8-tetrahydrofolate + H(+) [RHEA:15053]

Sub-pathway: 5-amino-1-(5-phospho-D-ribosyl)imidazole from N(2)-formyl-N(1)-(5-phospho-D-ribosyl)glycinamide
Step 1 of 2: phosphoribosylformylglycinamidine synthase (EC 6.3.5.3). Genes: purL (FDK13_23545, A0A4U6CWV0)
  N(2)-formyl-N(1)-(5-phospho-beta-D-ribosyl)glycinamide + L-glutamine + ATP + H2O = 2-formamido-N(1)-(5-O-phospho-beta-D-ribosyl)acetamidine + L-glutamate + ADP + phosphate + H(+) [RHEA:17129]
Step 2 of 2: phosphoribosylformylglycinamidine cyclo-ligase (EC 6.3.3.1). Genes: FDK13_02070 (A0A4U6D961)
  2-formamido-N(1)-(5-O-phospho-beta-D-ribosyl)acetamidine + ATP = 5-amino-1-(5-phospho-beta-D-ribosyl)imidazole + ADP + phosphate + H(+) [RHEA:23032]

Sub-pathway: 5-amino-1-(5-phospho-D-ribosyl)imidazole-4-carboxylate from 5-amino-1-(5-phospho-D-ribosyl)imidazole (N5-CAIR route)
Step 1 of 2: 5-(carboxyamino)imidazole ribonucleotide synthase (EC 6.3.4.18). Genes: purK (FDK13_07830, A0A4U6D5R5)
  5-amino-1-(5-phospho-beta-D-ribosyl)imidazole + hydrogencarbonate + ATP = 5-carboxyamino-1-(5-phospho-D-ribosyl)imidazole + ADP + phosphate + 2 H(+) [RHEA:19317]
Step 2 of 2: 5-(carboxyamino)imidazole ribonucleotide mutase (EC 5.4.99.18). Genes: purE (FDK13_07835, A0A4U6D8N4)
  5-carboxyamino-1-(5-phospho-D-ribosyl)imidazole + H(+) = 5-amino-1-(5-phospho-D-ribosyl)imidazole-4-carboxylate [RHEA:13193]

Sub-pathway: 5-amino-1-(5-phospho-D-ribosyl)imidazole-4-carboxamide from 5-amino-1-(5-phospho-D-ribosyl)imidazole-4-carboxylate
Step 1 of 2: phosphoribosylaminoimidazolesuccinocarboxamide synthase (EC 6.3.2.6). Genes: purC (FDK13_33165, A0A4U6CPA3)
  5-amino-1-(5-phospho-D-ribosyl)imidazole-4-carboxylate + L-aspartate + ATP = (2S)-2-[5-amino-1-(5-phospho-beta-D-ribosyl)imidazole-4-carboxamido]succinate + ADP + phosphate + 2 H(+) [RHEA:22628]
Step 2 of 2: adenylosuccinate lyase (EC 4.3.2.2). Genes: purB (FDK13_15895, A0A4U6D1X0)
  (2S)-2-[5-amino-1-(5-phospho-beta-D-ribosyl)imidazole-4-carboxamido]succinate = 5-amino-1-(5-phospho-beta-D-ribosyl)imidazole-4-carboxamide + fumarate [RHEA:23920]
  N(6)-(1,2-dicarboxyethyl)-AMP = fumarate + AMP [RHEA:16853]

Sub-pathway: formate from 10-formyl-5,6,7,8-tetrahydrofolate
Step 1 of 1: formyltetrahydrofolate deformylase (EC 3.5.1.10). Genes: purU (FDK13_16820, A0A4U6D540)
  (6R)-10-formyltetrahydrofolate + H2O = (6S)-5,6,7,8-tetrahydrofolate + formate + H(+) [RHEA:19833]
